Integrated stress response (ISR) signaling pathway - Leadbettera azotonutricia
KEGG pathway taz04156
Organism: Leadbettera azotonutricia (Prokaryotes > Bacteria > Spirochaetota > Leadbettera)
Derived from the reference map by orthology, which does not show that the pathway is active here.
Class: Cellular Processes > Cell growth and death

## Genes
- TREAZ_1718: chaperone protein HtpG [K04079]
- TREAZ_3684: tRNA-Met [K14230]
- TREAZ_3705: tRNA-Met [K14230]
- TREAZ_3718: tRNA-Met [K14230]
- TREAZ_1076: 2-hexadecenal reductase [K04043]
- TREAZ_1077: protein DnaK [K04043]
- dnaK (TREAZ_2212): chaperone protein DnaK [K04043]
- groL (TREAZ_1458): chaperonin GroL [K04077; EC 5.6.1.7]
